Organism: Solanum tuberosum
Source: MapMan bin assignment (Mercator4 v7, UniTato)

Genes assigned to this bin (3):
- Soltu.DM.04G005500
- Soltu.DM.09G023680
- Soltu.DM.04G005390

MapMan bin: Protein biosynthesis > organellar translation machinery > mitochondrial ribosome biogenesis > large ribosomal subunit proteome > component *(mL46)
Identifier: 17.6.1.2.34
Parent bin: Protein biosynthesis > organellar translation machinery > mitochondrial ribosome biogenesis > large ribosomal subunit proteome
